Glutathione biosynthesis in Mycetohabitans endofungorum

Class: Sulfur metabolism. Proteins placed by automatic annotation (unreviewed entries).

Sub-pathway: glutathione from L-cysteine and L-glutamate
Step 1 of 2: glutamate--cysteine ligase (EC 6.3.2.2). Genes: gshA (B0O95_11535, A0A2P5K7G8)
  L-cysteine + L-glutamate + ATP = gamma-L-glutamyl-L-cysteine + ADP + phosphate + H(+) [RHEA:13285]
Step 2 of 2: glutathione synthase (EC 6.3.2.3). Genes: gshB (B0O95_102251, A0A2P5KDR8)
  gamma-L-glutamyl-L-cysteine + glycine + ATP = glutathione + ADP + phosphate + H(+) [RHEA:13557]
